Pathway: Nonribosomal peptide structures - Cupriavidus pinatubonensis JMP134
KEGG pathway reu01054
Organism: Cupriavidus pinatubonensis JMP134 (Prokaryotes > Bacteria > Betaproteobacteria > Cupriavidus)
Derived from the reference map by orthology, which does not show that the pathway is active here.
Class: Metabolism > Metabolism of terpenoids and polyketides

Genes:
Reut_A1720: aspartate racemase [K01779; EC 5.1.1.13]

Compounds on the reference map, across all species:
L-Serine; Viomycin; Bleomycin B2; Microcystin LR; Gramicidin S; Pristinamycin IA; Mycosubtilin; Tyrocidine; Fengycin; Surfactin; Lichenysin D; Iturin A; Bacillomycin D; Syringomycin; Bacitracin A; Aminomalonyl-[acp]; Colibactin
